DTDP-L-rhamnose biosynthesis in Limnohabitans curvus

Class: Carbohydrate biosynthesis. Proteins placed by automatic annotation (unreviewed entries).

Member: dTDP-4-dehydrorhamnose 3,5-epimerase (EC 5.1.3.13). Genes: B9Z44_08680 (A0A315EQX0)
  dTDP-4-dehydro-6-deoxy-alpha-D-glucose = dTDP-4-dehydro-beta-L-rhamnose [RHEA:16969]
Member: dTDP-4-dehydrorhamnose reductase (EC 1.1.1.133). Genes: B9Z44_08670 (A0A315EQW9), B9Z44_08610 (A0A315EVD9)
  dTDP-beta-L-rhamnose + NADP(+) = dTDP-4-dehydro-beta-L-rhamnose + NADPH + H(+) [RHEA:21796]
